Organism: Desulfobulbus oligotrophicus. Proteins placed by automatic annotation (unreviewed entries).

Member: UDP-glucose 4-epimerase (EC 5.1.3.2). Genes: galE (HP555_05820, A0A7T5VCK3)
  UDP-alpha-D-glucose = UDP-alpha-D-galactose [RHEA:22168]

Pathway: galactose metabolism (carbohydrate metabolism) in Desulfobulbus oligotrophicus.
